A KEGG organism pathway
Organism: Porticoccus sp. Uisw_050_02 (Prokaryotes > Bacteria > other Gammaproteobacteria > Porticoccus)
Genes are placed on KEGG's reference pathway by orthology. The organism may not use every step.
Only part of this genome's gene assignments is listed here.

[Reactions]
  L-Serine => Pyruvate. L-Serine <=> Pyruvate + Ammonia (R00220, EC 4.3.1.19). Catalysed by threonine dehydratase: ilvA (ABXT41_06490).
  [Protein]-S8-aminomethyldihydrolipoyllysine + Tetrahydrofolate <=> Dihydrolipoylprotein + 5,10-Methylenetetrahydrofolate + Ammonia (R04125, EC 2.1.2.10). Catalysed by glycine cleavage system T protein (aminomethyltransferase): gcvT (ABXT41_01415).
  L-Threonine => 2-Oxobutanoate. L-Threonine <=> 2-Oxobutanoate + Ammonia (R00996, EC 4.3.1.19). Catalysed by threonine dehydratase: ilvA.

Name of this pathway: Glycine, serine and threonine metabolism - Porticoccus sp. Uisw_050_02
KEGG pathway port00260
Class: Metabolism > Amino acid metabolism
